Capsule polysaccharide biosynthesis in Mycobacterium asiaticum

Class: Capsule biogenesis. Proteins placed by automatic annotation (unreviewed entries).

Member: glucose-1-phosphate adenylyltransferase (EC 2.7.7.27). Genes: glgC (A5636_04205, A0A1A3N2U6)
  alpha-D-glucose 1-phosphate + ATP + H(+) = ADP-alpha-D-glucose + diphosphate [RHEA:12120]
